Organism: Nicotiana sylvestris
Source: PlantRegMap (part 1 of 4)

Genes with the motif in their promoter (5924):
LOC104209955, LOC104209957, LOC104209958, LOC104209968, LOC104209969, LOC104209985, LOC104210001, LOC104210005, LOC104210008, LOC104210011, LOC104210029, LOC104210038, LOC104210039, LOC104210043, LOC104210048, LOC104210054, LOC104210060, LOC104210077, LOC104210086, LOC104210095, LOC104210108, LOC104210111, LOC104210119, LOC104210123, LOC104210124,
LOC104210125, LOC104210148, LOC104210150, LOC104210160, LOC104210161, LOC104210167, LOC104210171, LOC104210191, LOC104210194, LOC104210195, LOC104210196, LOC104210200, LOC104210214, LOC104210218, LOC104210225, LOC104210235, LOC104210251, LOC104210255, LOC104210267, LOC104210278, LOC104210281, LOC104210301, LOC104210304, LOC104210308, LOC104210311,
LOC104210312, LOC104210326, LOC104210327, LOC104210328, LOC104210329, LOC104210339, LOC104210353, LOC104210354, LOC104210374, LOC104210376, LOC104210386, LOC104210387, LOC104210389, LOC104210390, LOC104210405, LOC104210406, LOC104210413, LOC104210415, LOC104210420, LOC104210422, LOC104210430, LOC104210432, LOC104210436, LOC104210439, LOC104210448,
LOC104210454, LOC104210460, LOC104210464, LOC104210470, LOC104210480, LOC104210489, LOC104210490, LOC104210495, LOC104210504, LOC104210506, LOC104210508, LOC104210509, LOC104210514, LOC104210528, LOC104210535, LOC104210536, LOC104210539, LOC104210547, LOC104210548, LOC104210558, LOC104210562, LOC104210568, LOC104210572, LOC104210584, LOC104210586,
LOC104210587, LOC104210589, LOC104210594, LOC104210597, LOC104210613, LOC104210615, LOC104210616, LOC104210619, LOC104210622, LOC104210627, LOC104210630, LOC104210633, LOC104210636, LOC104210646, LOC104210652, LOC104210663, LOC104210673, LOC104210675, LOC104210688, LOC104210701, LOC104210703, LOC104210707, LOC104210708, LOC104210711, LOC104210714,
LOC104210716, LOC104210719, LOC104210725, LOC104210734, LOC104210738, LOC104210743, LOC104210745, LOC104210748, LOC104210754, LOC104210767, LOC104210770, LOC104210793, LOC104210796, LOC104210797, LOC104210810, LOC104210820, LOC104210823, LOC104210824, LOC104210830, LOC104210835, LOC104210842, LOC104210846, LOC104210854, LOC104210856, LOC104210867,
LOC104210874, LOC104210875, LOC104210879, LOC104210880, LOC104210882, LOC104210919, LOC104210921, LOC104210932, LOC104210937, LOC104210944, LOC104210950, LOC104210951, LOC104210967, LOC104210977, LOC104210982, LOC104210988, LOC104211005, LOC104211010, LOC104211011, LOC104211034, LOC104211038, LOC104211047, LOC104211050, LOC104211059, LOC104211063,
LOC104211067, LOC104211069, LOC104211088, LOC104211099, LOC104211101, LOC104211102, LOC104211112, LOC104211114, LOC104211119, LOC104211128, LOC104211137, LOC104211138, LOC104211140, LOC104211183, LOC104211199, LOC104211201, LOC104211203, LOC104211205, LOC104211207, LOC104211208, LOC104211212, LOC104211220, LOC104211227, LOC104211228, LOC104211234,
LOC104211238, LOC104211242, LOC104211243, LOC104211247, LOC104211257, LOC104211262, LOC104211276, LOC104211281, LOC104211283, LOC104211285, LOC104211307, LOC104211310, LOC104211312, LOC104211317, LOC104211323, LOC104211326, LOC104211330, LOC104211336, LOC104211344, LOC104211354, LOC104211371, LOC104211387, LOC104211388, LOC104211400, LOC104211402,
LOC104211406, LOC104211409, LOC104211415, LOC104211417, LOC104211419, LOC104211421, LOC104211422, LOC104211438, LOC104211448, LOC104211457, LOC104211459, LOC104211472, LOC104211475, LOC104211490, LOC104211491, LOC104211495, LOC104211504, LOC104211506, LOC104211519, LOC104211520, LOC104211521, LOC104211523, LOC104211528, LOC104211529, LOC104211531,
LOC104211538, LOC104211541, LOC104211542, LOC104211548, LOC104211553, LOC104211555, LOC104211557, LOC104211559, LOC104211566, LOC104211578, LOC104211581, LOC104211610, LOC104211613, LOC104211620, LOC104211630, LOC104211634, LOC104211641, LOC104211657, LOC104211658, LOC104211660, LOC104211666, LOC104211669, LOC104211680, LOC104211688, LOC104211711,
LOC104211713, LOC104211714, LOC104211716, LOC104211720, LOC104211730, LOC104211732, LOC104211735, LOC104211737, LOC104211746, LOC104211748, LOC104211750, LOC104211763, LOC104211774, LOC104211775, LOC104211779, LOC104211780, LOC104211790, LOC104211798, LOC104211807, LOC104211813, LOC104211815, LOC104211822, LOC104211829, LOC104211839, LOC104211858,
LOC104211859, LOC104211873, LOC104211877, LOC104211878, LOC104211881, LOC104211888, LOC104211890, LOC104211895, LOC104211900, LOC104211901, LOC104211902, LOC104211917, LOC104211925, LOC104211934, LOC104211951, LOC104211952, LOC104211955, LOC104211961, LOC104211966, LOC104211975, LOC104211979, LOC104211981, LOC104211992, LOC104211995, LOC104212005,
LOC104212016, LOC104212021, LOC104212037, LOC104212039, LOC104212045, LOC104212050, LOC104212054, LOC104212058, LOC104212059, LOC104212061, LOC104212070, LOC104212072, LOC104212073, LOC104212075, LOC104212076, LOC104212077, LOC104212081, LOC104212082, LOC104212086, LOC104212087, LOC104212092, LOC104212096, LOC104212100, LOC104212111, LOC104212114,
LOC104212124, LOC104212133, LOC104212135, LOC104212150, LOC104212154, LOC104212156, LOC104212159, LOC104212160, LOC104212163, LOC104212179, LOC104212181, LOC104212185, LOC104212188, LOC104212195, LOC104212199, LOC104212204, LOC104212209, LOC104212213, LOC104212216, LOC104212218, LOC104212227, LOC104212236, LOC104212241, LOC104212275, LOC104212293,
LOC104212295, LOC104212302, LOC104212319, LOC104212320, LOC104212323, LOC104212325, LOC104212330, LOC104212343, LOC104212360, LOC104212361, LOC104212362, LOC104212363, LOC104212364, LOC104212373, LOC104212399, LOC104212405, LOC104212412, LOC104212419, LOC104212424, LOC104212425, LOC104212432, LOC104212439, LOC104212441, LOC104212453, LOC104212464,
LOC104212466, LOC104212472, LOC104212475, LOC104212485, LOC104212486, LOC104212494, LOC104212495, LOC104212498, LOC104212505, LOC104212512, LOC104212514, LOC104212521, LOC104212522, LOC104212527, LOC104212529, LOC104212534, LOC104212539, LOC104212540, LOC104212541, LOC104212544, LOC104212555, LOC104212562, LOC104212582, LOC104212588, LOC104212592,
LOC104212593, LOC104212602, LOC104212610, LOC104212611, LOC104212617, LOC104212620, LOC104212622, LOC104212623, LOC104212636, LOC104212642, LOC104212647, LOC104212668, LOC104212680, LOC104212682, LOC104212691, LOC104212692, LOC104212696, LOC104212698, LOC104212700, LOC104212710, LOC104212720, LOC104212721, LOC104212723, LOC104212735, LOC104212739,
LOC104212750, LOC104212769, LOC104212770, LOC104212781, LOC104212794, LOC104212795, LOC104212804, LOC104212807, LOC104212809, LOC104212816, LOC104212823, LOC104212828, LOC104212829, LOC104212847, LOC104212854, LOC104212857, LOC104212862, LOC104212867, LOC104212874, LOC104212876, LOC104212891, LOC104212903, LOC104212910, LOC104212920, LOC104212923,
LOC104212929, LOC104212932, LOC104212935, LOC104212947, LOC104212951, LOC104212956, LOC104212964, LOC104212972, LOC104212976, LOC104212985, LOC104213003, LOC104213024, LOC104213026, LOC104213027, LOC104213031, LOC104213040, LOC104213041, LOC104213054, LOC104213055, LOC104213057, LOC104213066, LOC104213067, LOC104213068, LOC104213069, LOC104213077,
LOC104213080, LOC104213081, LOC104213093, LOC104213094, LOC104213116, LOC104213120, LOC104213124, LOC104213126, LOC104213128, LOC104213141, LOC104213156, LOC104213159, LOC104213162, LOC104213172, LOC104213178, LOC104213179, LOC104213186, LOC104213189, LOC104213191, LOC104213201, LOC104213206, LOC104213211, LOC104213212, LOC104213229, LOC104213240,
LOC104213241, LOC104213245, LOC104213250, LOC104213258, LOC104213277, LOC104213278, LOC104213285, LOC104213286, LOC104213298, LOC104213303, LOC104213312, LOC104213316, LOC104213318, LOC104213321, LOC104213322, LOC104213326, LOC104213327, LOC104213331, LOC104213344, LOC104213356, LOC104213361, LOC104213362, LOC104213376, LOC104213380, LOC104213386,
LOC104213409, LOC104213416, LOC104213422, LOC104213446, LOC104213466, LOC104213471, LOC104213477, LOC104213478, LOC104213479, LOC104213487, LOC104213503, LOC104213506, LOC104213511, LOC104213519, LOC104213535, LOC104213537, LOC104213556, LOC104213558, LOC104213570, LOC104213580, LOC104213591, LOC104213592, LOC104213593, LOC104213594, LOC104213597,
LOC104213598, LOC104213605, LOC104213613, LOC104213614, LOC104213621, LOC104213626, LOC104213637, LOC104213645, LOC104213647, LOC104213654, LOC104213660, LOC104213665, LOC104213670, LOC104213675, LOC104213683, LOC104213697, LOC104213712, LOC104213722, LOC104213723, LOC104213737, LOC104213738, LOC104213745, LOC104213752, LOC104213755, LOC104213771,
LOC104213774, LOC104213778, LOC104213795, LOC104213818, LOC104213820, LOC104213822, LOC104213823, LOC104213828, LOC104213829, LOC104213833, LOC104213836, LOC104213837, LOC104213840, LOC104213843, LOC104213846, LOC104213855, LOC104213860, LOC104213875, LOC104213876, LOC104213878, LOC104213888, LOC104213894, LOC104213897, LOC104213902, LOC104213913,
LOC104213926, LOC104213939, LOC104213940, LOC104213945, LOC104213955, LOC104213957, LOC104213962, LOC104213964, LOC104213965, LOC104213968, LOC104213991, LOC104213997, LOC104214005, LOC104214037, LOC104214042, LOC104214044, LOC104214052, LOC104214056, LOC104214057, LOC104214061, LOC104214068, LOC104214070, LOC104214082, LOC104214085, LOC104214089,
LOC104214095, LOC104214099, LOC104214112, LOC104214116, LOC104214121, LOC104214128, LOC104214137, LOC104214144, LOC104214161, LOC104214162, LOC104214175, LOC104214197, LOC104214204, LOC104214205, LOC104214214, LOC104214216, LOC104214221, LOC104214227, LOC104214230, LOC104214233, LOC104214236, LOC104214244, LOC104214249, LOC104214251, LOC104214259,
LOC104214266, LOC104214267, LOC104214269, LOC104214275, LOC104214276, LOC104214292, LOC104214301, LOC104214302, LOC104214306, LOC104214311, LOC104214329, LOC104214344, LOC104214352, LOC104214363, LOC104214372, LOC104214373, LOC104214375, LOC104214377, LOC104214383, LOC104214396, LOC104214399, LOC104214400, LOC104214401, LOC104214410, LOC104214416,
LOC104214428, LOC104214447, LOC104214449, LOC104214457, LOC104214467, LOC104214480, LOC104214488, LOC104214489, LOC104214491, LOC104214492, LOC104214502, LOC104214516, LOC104214523, LOC104214524, LOC104214530, LOC104214545, LOC104214558, LOC104214559, LOC104214564, LOC104214565, LOC104214573, LOC104214581, LOC104214586, LOC104214598, LOC104214601,
LOC104214605, LOC104214623, LOC104214629, LOC104214632, LOC104214641, LOC104214651, LOC104214654, LOC104214657, LOC104214663, LOC104214666, LOC104214668, LOC104214688, LOC104214689, LOC104214701, LOC104214705, LOC104214707, LOC104214730, LOC104214743, LOC104214744, LOC104214751, LOC104214766, LOC104214767, LOC104214769, LOC104214770, LOC104214772,
LOC104214773, LOC104214774, LOC104214777, LOC104214785, LOC104214787, LOC104214794, LOC104214797, LOC104214798, LOC104214803, LOC104214812, LOC104214828, LOC104214829, LOC104214834, LOC104214836, LOC104214853, LOC104214861, LOC104214863, LOC104214865, LOC104214871, LOC104214892, LOC104214893, LOC104214896, LOC104214897, LOC104214903, LOC104214911,
LOC104214913, LOC104214915, LOC104214923, LOC104214924, LOC104214937, LOC104214938, LOC104214946, LOC104214947, LOC104214953, LOC104214966, LOC104214975, LOC104215011, LOC104215034, LOC104215035, LOC104215045, LOC104215046, LOC104215047, LOC104215054, LOC104215067, LOC104215071, LOC104215075, LOC104215081, LOC104215082, LOC104215088, LOC104215092,
LOC104215096, LOC104215102, LOC104215104, LOC104215106, LOC104215112, LOC104215122, LOC104215125, LOC104215126, LOC104215129, LOC104215145, LOC104215148, LOC104215150, LOC104215151, LOC104215154, LOC104215169, LOC104215171, LOC104215175, LOC104215177, LOC104215186, LOC104215205, LOC104215212, LOC104215214, LOC104215215, LOC104215218, LOC104215221,
LOC104215239, LOC104215243, LOC104215257, LOC104215259, LOC104215263, LOC104215271, LOC104215276, LOC104215279, LOC104215281, LOC104215290, LOC104215298, LOC104215299, LOC104215303, LOC104215332, LOC104215365, LOC104215369, LOC104215375, LOC104215382, LOC104215388, LOC104215391, LOC104215411, LOC104215422, LOC104215425, LOC104215428, LOC104215435,
LOC104215440, LOC104215442, LOC104215447, LOC104215450, LOC104215454, LOC104215458, LOC104215470, LOC104215473, LOC104215475, LOC104215482, LOC104215489, LOC104215502, LOC104215520, LOC104215522, LOC104215537, LOC104215545, LOC104215548, LOC104215550, LOC104215562, LOC104215577, LOC104215580, LOC104215595, LOC104215599, LOC104215609, LOC104215610,
LOC104215615, LOC104215618, LOC104215619, LOC104215620, LOC104215625, LOC104215626, LOC104215629, LOC104215647, LOC104215651, LOC104215652, LOC104215653, LOC104215659, LOC104215660, LOC104215674, LOC104215684, LOC104215695, LOC104215696, LOC104215697, LOC104215702, LOC104215704, LOC104215707, LOC104215712, LOC104215714, LOC104215715, LOC104215717,
LOC104215720, LOC104215730, LOC104215731, LOC104215733, LOC104215740, LOC104215741, LOC104215768, LOC104215769, LOC104215778, LOC104215786, LOC104215788, LOC104215791, LOC104215795, LOC104215810, LOC104215812, LOC104215818, LOC104215826, LOC104215831, LOC104215855, LOC104215856, LOC104215857, LOC104215865, LOC104215871, LOC104215880, LOC104215889,
LOC104215898, LOC104215901, LOC104215912, LOC104215940, LOC104215946, LOC104215954, LOC104215960, LOC104215975, LOC104215977, LOC104216015, LOC104216021, LOC104216025, LOC104216038, LOC104216039, LOC104216056, LOC104216059, LOC104216061, LOC104216068, LOC104216072, LOC104216079, LOC104216083, LOC104216108, LOC104216109, LOC104216114, LOC104216115,
LOC104216116, LOC104216125, LOC104216130, LOC104216140, LOC104216149, LOC104216170, LOC104216172, LOC104216184, LOC104216189, LOC104216202, LOC104216203, LOC104216205, LOC104216236, LOC104216240, LOC104216252, LOC104216253, LOC104216260, LOC104216265, LOC104216292, LOC104216295, LOC104216296, LOC104216297, LOC104216304, LOC104216306, LOC104216313,
LOC104216319, LOC104216326, LOC104216343, LOC104216348, LOC104216350, LOC104216354, LOC104216369, LOC104216373, LOC104216377, LOC104216386, LOC104216388, LOC104216407, LOC104216410, LOC104216413, LOC104216421, LOC104216424, LOC104216426, LOC104216464, LOC104216467, LOC104216479, LOC104216487, LOC104216502, LOC104216504, LOC104216505, LOC104216518,
LOC104216534, LOC104216539, LOC104216541, LOC104216544, LOC104216546, LOC104216547, LOC104216564, LOC104216572, LOC104216574, LOC104216579, LOC104216585, LOC104216587, LOC104216595, LOC104216604, LOC104216605, LOC104216612, LOC104216618, LOC104216636, LOC104216645, LOC104216648, LOC104216654, LOC104216667, LOC104216669, LOC104216680, LOC104216695,
LOC104216697, LOC104216714, LOC104216723, LOC104216724, LOC104216732, LOC104216737, LOC104216741, LOC104216764, LOC104216765, LOC104216786, LOC104216788, LOC104216795, LOC104216801, LOC104216811, LOC104216820, LOC104216839, LOC104216842, LOC104216849, LOC104216852, LOC104216862, LOC104216863, LOC104216867, LOC104216871, LOC104216881, LOC104216882,
LOC104216887, LOC104216894, LOC104216901, LOC104216913, LOC104216914, LOC104216926, LOC104216927, LOC104216942, LOC104216943, LOC104216948, LOC104216952, LOC104216954, LOC104216984, LOC104216985, LOC104216986, LOC104216989, LOC104216991, LOC104217000, LOC104217013, LOC104217030, LOC104217031, LOC104217033, LOC104217040, LOC104217055, LOC104217069,
LOC104217070, LOC104217072, LOC104217074, LOC104217085, LOC104217108, LOC104217131, LOC104217143, LOC104217152, LOC104217157, LOC104217164, LOC104217165, LOC104217166, LOC104217167, LOC104217172, LOC104217178, LOC104217193, LOC104217201, LOC104217202, LOC104217205, LOC104217211, LOC104217216, LOC104217234, LOC104217238, LOC104217251, LOC104217258,
LOC104217262, LOC104217266, LOC104217276, LOC104217277, LOC104217279, LOC104217281, LOC104217282, LOC104217297, LOC104217298, LOC104217304, LOC104217305, LOC104217310, LOC104217311, LOC104217319, LOC104217323, LOC104217328, LOC104217331, LOC104217334, LOC104217335, LOC104217336, LOC104217342, LOC104217349, LOC104217366, LOC104217367, LOC104217368,
LOC104217380, LOC104217384, LOC104217402, LOC104217409, LOC104217411, LOC104217415, LOC104217416, LOC104217421, LOC104217425, LOC104217427, LOC104217436, LOC104217456, LOC104217465, LOC104217475, LOC104217493, LOC104217499, LOC104217500, LOC104217502, LOC104217506, LOC104217515, LOC104217517, LOC104217528, LOC104217535, LOC104217540, LOC104217546,
LOC104217550, LOC104217565, LOC104217567, LOC104217568, LOC104217578, LOC104217580, LOC104217581, LOC104217586, LOC104217594, LOC104217595, LOC104217599, LOC104217601, LOC104217603, LOC104217604, LOC104217609, LOC104217616, LOC104217624, LOC104217642, LOC104217656, LOC104217673, LOC104217688, LOC104217690, LOC104217698, LOC104217699, LOC104217709,
LOC104217711, LOC104217719, LOC104217723, LOC104217724, LOC104217732, LOC104217736, LOC104217738, LOC104217740, LOC104217751, LOC104217752, LOC104217753, LOC104217759, LOC104217776, LOC104217787, LOC104217792, LOC104217793, LOC104217794, LOC104217798, LOC104217803, LOC104217805, LOC104217806, LOC104217815, LOC104217819, LOC104217823, LOC104217824,
LOC104217832, LOC104217833, LOC104217837, LOC104217845, LOC104217871, LOC104217872, LOC104217882, LOC104217884, LOC104217889, LOC104217895, LOC104217907, LOC104217908, LOC104217911, LOC104217925, LOC104217930, LOC104217931, LOC104217938, LOC104217940, LOC104217941, LOC104217948, LOC104217950, LOC104217959, LOC104217963, LOC104217966, LOC104217967,
LOC104217972, LOC104217987, LOC104217989, LOC104217994, LOC104218009, LOC104218021, LOC104218024, LOC104218025, LOC104218026, LOC104218038, LOC104218047, LOC104218053, LOC104218054, LOC104218064, LOC104218069, LOC104218075, LOC104218077, LOC104218080, LOC104218085, LOC104218087, LOC104218089, LOC104218093, LOC104218106, LOC104218108, LOC104218117,
LOC104218122, LOC104218128, LOC104218131, LOC104218148, LOC104218155, LOC104218163, LOC104218165, LOC104218168, LOC104218195, LOC104218207, LOC104218216, LOC104218217, LOC104218231, LOC104218239, LOC104218240, LOC104218249, LOC104218254, LOC104218266, LOC104218271, LOC104218282, LOC104218289, LOC104218294, LOC104218296, LOC104218297, LOC104218300,
LOC104218319, LOC104218331, LOC104218344, LOC104218353, LOC104218359, LOC104218360, LOC104218361, LOC104218364, LOC104218365, LOC104218372, LOC104218381, LOC104218383, LOC104218390, LOC104218397, LOC104218407, LOC104218427, LOC104218439, LOC104218451, LOC104218455, LOC104218462, LOC104218484, LOC104218485, LOC104218486, LOC104218489, LOC104218494,
LOC104218503, LOC104218508, LOC104218512, LOC104218516, LOC104218517, LOC104218523, LOC104218525, LOC104218534, LOC104218541, LOC104218549, LOC104218562, LOC104218573, LOC104218582, LOC104218586, LOC104218591, LOC104218592, LOC104218598, LOC104218605, LOC104218609, LOC104218613, LOC104218626, LOC104218628, LOC104218635, LOC104218640, LOC104218645,
LOC104218647, LOC104218656, LOC104218665, LOC104218668, LOC104218676, LOC104218685, LOC104218690, LOC104218697, LOC104218704, LOC104218706, LOC104218707, LOC104218709, LOC104218714, LOC104218721, LOC104218729, LOC104218735, LOC104218742, LOC104218748, LOC104218751, LOC104218766, LOC104218767, LOC104218768, LOC104218769, LOC104218780, LOC104218785,
LOC104218787, LOC104218792, LOC104218816, LOC104218832, LOC104218834, LOC104218835, LOC104218838, LOC104218847, LOC104218848, LOC104218850, LOC104218852, LOC104218860, LOC104218862, LOC104218863, LOC104218871, LOC104218880, LOC104218881, LOC104218882, LOC104218889, LOC104218893, LOC104218895, LOC104218900, LOC104218904, LOC104218907, LOC104218911,
LOC104218917, LOC104218923, LOC104218929, LOC104218944, LOC104218946, LOC104218954, LOC104218956, LOC104218959, LOC104218976, LOC104218989, LOC104219007, LOC104219011, LOC104219014, LOC104219022, LOC104219028, LOC104219032, LOC104219038, LOC104219044, LOC104219046, LOC104219057, LOC104219062, LOC104219064, LOC104219065, LOC104219071, LOC104219088,
LOC104219098, LOC104219109, LOC104219114, LOC104219123, LOC104219135, LOC104219136, LOC104219139, LOC104219143, LOC104219163, LOC104219165, LOC104219166, LOC104219167, LOC104219169, LOC104219178, LOC104219184, LOC104219219, LOC104219222, LOC104219228, LOC104219231, LOC104219236, LOC104219244, LOC104219246, LOC104219256, LOC104219257, LOC104219264,
LOC104219265, LOC104219276, LOC104219284, LOC104219300, LOC104219309, LOC104219312, LOC104219316, LOC104219329, LOC104219333, LOC104219344, LOC104219345, LOC104219346, LOC104219351, LOC104219355, LOC104219365, LOC104219366, LOC104219369, LOC104219375, LOC104219403, LOC104219405, LOC104219407, LOC104219409, LOC104219410, LOC104219413, LOC104219418,
LOC104219431, LOC104219451, LOC104219453, LOC104219457, LOC104219458, LOC104219464, LOC104219473, LOC104219475, LOC104219479, LOC104219487, LOC104219488, LOC104219500, LOC104219501, LOC104219502, LOC104219503, LOC104219516, LOC104219531, LOC104219538, LOC104219547, LOC104219566, LOC104219571, LOC104219581, LOC104219590, LOC104219592, LOC104219595

Regulon: LOC104212503 targets
